Polypeptide chain elongation in Nitrincola tibetensis

Class: Protein biosynthesis. Proteins placed by automatic annotation (unreviewed entries).

Other members. Genes: efp (DN062_09000, A0A364NMT4), efp (DN062_04165, A0A364NQV3)
